# Pyruvate metabolism - Neisseria weaveri
KEGG pathway nwe00620
Organism: Neisseria weaveri (Prokaryotes > Bacteria > Betaproteobacteria > Neisseria)
The steps and any description are KEGG's general ones. This genome's genes are matched to them by orthology.
Class: Metabolism > Carbohydrate metabolism

## Pyruvate oxidation, pyruvate => acetyl-CoA (module M00307, complete in this genome)
Step 1: Pyruvate + Thiamin diphosphate => 2-(alpha-Hydroxyethyl)thiamine diphosphate. Pyruvate + Thiamin diphosphate <=> 2-(alpha-Hydroxyethyl)thiamine diphosphate + CO2 (R00014, EC 1.2.4.1). Catalysed by pyruvate dehydrogenase E1 component: aceE (SAMEA3174300_0724).
Step 2: 2-(alpha-Hydroxyethyl)thiamine diphosphate + Enzyme N6-(lipoyl)lysine <=> [Dihydrolipoyllysine-residue acetyltransferase] S-acetyldihydrolipoyllysine + Thiamin diphosphate (R03270, EC 1.2.4.1). Catalysed by pyruvate dehydrogenase E1 component: aceE.
Step 3: [Dihydrolipoyllysine-residue acetyltransferase] S-acetyldihydrolipoyllysine <=> Acetyl-CoA + Enzyme N6-(dihydrolipoyl)lysine. Acetyl-CoA + Enzyme N6-(dihydrolipoyl)lysine <=> CoA + [Dihydrolipoyllysine-residue acetyltransferase] S-acetyldihydrolipoyllysine (R02569, EC 2.3.1.12). Catalysed by pyruvate dehydrogenase E2 component (dihydrolipoyllysine-residue acetyltransferase): aceF (SAMEA3174300_0723).
Alternative to steps 1-3: Pyruvate => Acetyl-CoA. Pyruvate + CoA + NAD+ <=> Acetyl-CoA + CO2 + NADH + H+ (R00209, EC 1.2.1.104). Catalysed by pyruvate dehydrogenase E1 component: aceE; dihydrolipoyl dehydrogenase: pdhD (SAMEA3174300_1369), lpdA (SAMEA3174300_0722), lpd (SAMEA3174300_0878); pyruvate dehydrogenase E2 component (dihydrolipoyllysine-residue acetyltransferase): aceF.
Step 4: Enzyme N6-(dihydrolipoyl)lysine <=> Enzyme N6-(lipoyl)lysine. Enzyme N6-(dihydrolipoyl)lysine + NAD+ <=> Enzyme N6-(lipoyl)lysine + NADH + H+ (R07618, EC 1.8.1.4). Catalysed by dihydrolipoyl dehydrogenase: pdhD, lpdA, lpd.

## Phosphate acetyltransferase-acetate kinase pathway, acetyl-CoA => acetate (module M00579, complete in this genome)
Step 1: Acetyl-CoA <=> Acetyl phosphate. Acetyl-CoA + Orthophosphate <=> CoA + Acetyl phosphate (R00230, EC 2.3.1.8). Catalysed by phosphate acetyltransferase: pta (SAMEA3174300_1132).
Step 2: Acetyl phosphate <=> Acetate. ATP + Acetate <=> ADP + Acetyl phosphate (R00315, EC 2.7.2.1). Catalysed by acetate kinase: ackA_1 (SAMEA3174300_0730), ackA_2 (SAMEA3174300_1351).

## CAM (Crassulacean acid metabolism), dark (module M00168, complete in this genome)
Step 1: Phosphoenolpyruvate + CO2 => Oxaloacetate. Orthophosphate + Oxaloacetate <=> H2O + Phosphoenolpyruvate + CO2 (R00345, EC 4.1.1.31). Catalysed by phosphoenolpyruvate carboxylase: ppc (SAMEA3174300_1524).
Step 2: Oxaloacetate <=> (S)-Malate. (S)-Malate + NAD+ <=> Oxaloacetate + NADH + H+ (R00342, EC 1.1.1.37). Catalysed by malate dehydrogenase: mdh (SAMEA3174300_0887).

## Further reactions
(S)-Malate <=> Pyruvate + CO2. (S)-Malate + NADP+ <=> Pyruvate + CO2 + NADPH + H+ (R00216, EC 1.1.1.40). Catalysed by malate dehydrogenase (oxaloacetate-decarboxylating)(NADP+): maeB (SAMEA3174300_0474).
Pyruvate <=> Phosphoenolpyruvate. ATP + Pyruvate + H2O <=> AMP + Phosphoenolpyruvate + Orthophosphate (R00199, EC 2.7.9.2). Catalysed by pyruvate, water dikinase: ppsA (SAMEA3174300_0454).
Phosphoenolpyruvate => Pyruvate. ATP + Pyruvate <=> ADP + Phosphoenolpyruvate (R00200, EC 2.7.1.40). Catalysed by pyruvate kinase: pykA (SAMEA3174300_1637).
Acetyl-CoA => Acetoacetyl-CoA. 2 Acetyl-CoA <=> CoA + Acetoacetyl-CoA (R00238, EC 2.3.1.9). Catalysed by acetyl-CoA C-acetyltransferase: thlA (SAMEA3174300_0902).
Acetyl-CoA => (S)-Malate. (S)-Malate + CoA <=> Acetyl-CoA + H2O + Glyoxylate (R00472, EC 2.3.3.9). Catalysed by malate synthase: glcB (SAMEA3174300_1199).
Acetate <=> Acetyl-CoA. Succinyl-CoA + Acetate <=> Acetyl-CoA + Succinate (R10343, EC 2.8.3.18). Catalysed by succinyl-CoA:acetate CoA-transferase: scpC (SAMEA3174300_0876).
Acetyl-CoA => Malonyl-CoA. ATP + Acetyl-CoA + HCO3- <=> ADP + Orthophosphate + Malonyl-CoA (R00742, EC 6.4.1.2). Catalysed by acetyl-CoA carboxylase, biotin carboxylase subunit: accC (SAMEA3174300_0075); acetyl-CoA carboxylase carboxyl transferase subunit alpha: accA (SAMEA3174300_0508); acetyl-CoA carboxylase carboxyl transferase subunit beta: accD (SAMEA3174300_1146); acetyl-CoA carboxylase biotin carboxyl carrier protein: accB (SAMEA3174300_0076).
Acetyl-CoA => alpha-Isopropylmalate. alpha-Isopropylmalate + CoA <=> Acetyl-CoA + 3-Methyl-2-oxobutanoic acid + H2O (R01213, EC 2.3.3.13). Catalysed by 2-isopropylmalate synthase: leuA (SAMEA3174300_0192).
Pyruvate <=> (R)-Lactate. (R)-Lactate + Quinone <=> Pyruvate + Hydroquinone (R11591, EC 1.1.5.12). Catalysed by D-lactate dehydrogenase (quinone): dld (SAMEA3174300_0660).
(R)-Lactate <=> Pyruvate. (R)-Lactate + NAD+ <=> Pyruvate + NADH + H+ (R00704, EC 1.1.1.28). Catalysed by D-lactate dehydrogenase (quinone): dld.
Phosphoenolpyruvate => Pyruvate. Nucleoside triphosphate + Pyruvate <=> NDP + Phosphoenolpyruvate (R02320, EC 2.7.1.40). Catalysed by pyruvate kinase: pykA.
(S)-Malate <=> Fumarate. (S)-Malate <=> Fumarate + H2O (R01082, EC 4.2.1.2). Catalysed by fumarate hydratase, class I: fumA (SAMEA3174300_1471); fumarate hydratase, class II: fumC (SAMEA3174300_1483).
(S)-Lactate => Pyruvate. (S)-Lactate + 2 Ferricytochrome c <=> Pyruvate + 2 Ferrocytochrome c + 2 H+ (R00196, EC 1.1.2.3). Catalysed by L-lactate dehydrogenase (cytochrome): lldA (SAMEA3174300_0533).
Acetaldehyde <=> Acetate. Acetaldehyde + NAD+ + H2O <=> Acetate + NADH + H+ (R00710, EC 1.2.1.3). Catalysed by aldehyde dehydrogenase (NAD+): aldA_1 (SAMEA3174300_1081).
Ethanol <=> Acetaldehyde. Ethanol + NAD+ <=> Acetaldehyde + NADH + H+ (R00754, EC 1.1.1.1). Catalysed by alcohol dehydrogenase, propanol-preferring: adhA (SAMEA3174300_1348); alcohol dehydrogenase: adhB_2 (SAMEA3174300_1246).
(R)-S-Lactoylglutathione => (R)-Lactate. (R)-S-Lactoylglutathione + H2O <=> Glutathione + (R)-Lactate (R01736, EC 3.1.2.6). Catalysed by hydroxyacylglutathione hydrolase: golB (SAMEA3174300_0861), SAMEA3174300_1987.
Methylglyoxal => Pyruvate. Methylglyoxal + NAD+ + H2O <=> Pyruvate + NADH + H+ (R00203, EC 1.2.1.22). Catalysed by lactaldehyde dehydrogenase / glycolaldehyde dehydrogenase: aldA_2 (SAMEA3174300_1231).
(S)-Lactaldehyde => (S)-Lactate. (S)-Lactaldehyde + NAD+ + H2O <=> (S)-Lactate + NADH + H+ (R01446, EC 1.2.1.22). Catalysed by lactaldehyde dehydrogenase / glycolaldehyde dehydrogenase: aldA_2.
(R)-S-Lactoylglutathione <=> Methylglyoxal. (R)-S-Lactoylglutathione <=> Glutathione + Methylglyoxal (R02530, EC 4.4.1.5). Catalysed by lactoylglutathione lyase: gloA (SAMEA3174300_0466).
Ethanol => Acetaldehyde. Ethanol + Ubiquinone <=> Acetaldehyde + Ubiquinol (R09479, EC 1.1.5.5). Catalysed by alcohol dehydrogenase (quinone), cytochrome c subunit: adhB_1 (SAMEA3174300_0545).

## Modules complete in this genome
Phosphate acetyltransferase-acetate kinase pathway, acetyl-CoA => acetate (M00579)
CAM (Crassulacean acid metabolism), dark (M00168)
Pyruvate oxidation, pyruvate => acetyl-CoA (M00307)
